Peptidyl-diphthamide biosynthesis in Exophiala xenobiotica

Class: Protein modification. Proteins placed by automatic annotation (unreviewed entries).

Member: 2-(3-amino-3-carboxypropyl)histidine synthase (EC 2.5.1.108). Genes: PV05_03132 (A0A0D2C1K0)
  L-histidyl-[translation elongation factor 2] + S-adenosyl-L-methionine = 2-[(3S)-amino-3-carboxypropyl]-L-histidyl-[translation elongation factor 2] + S-methyl-5'-thioadenosine + H(+) [RHEA:36783]
Member: diphthine methyl ester synthase (EC 2.1.1.314). Genes: PV05_09077 (A0A0D2BLX6)
  2-[(3S)-amino-3-carboxypropyl]-L-histidyl-[translation elongation factor 2] + 4 S-adenosyl-L-methionine = diphthine methyl ester-[translation elongation factor 2] + 4 S-adenosyl-L-homocysteine + 3 H(+) [RHEA:42652]
Member. Genes: PV05_09790 (A0A0D2CMI9)
  2 [3Fe-4S](0)-[protein] + 2 Fe(2+)-[Dph3] + NADH = 2 [4Fe-4S](1+)-[protein] + 2 [Dph3] + NAD(+) + H(+) [RHEA:71239]
  [3Fe-4S](1+)-[protein] + Fe(2+)-[Dph3] = [3Fe-4S](0)-[protein] + Fe(3+)-[Dph3] [RHEA:71235]
Other members. Genes: PV05_09940 (A0A0D2CMT0), PV05_09892 (A0A0D2E6Q8)
